# Vesicle trafficking > Golgi-ER retrograde trafficking > vesicle tethering > COG tethering complex > component COG1

Organism: Avicennia marina
Source: MapMan bin assignment (PLAZA 5.0)

Genes assigned to this bin (2):
- MSTRG.19281
- MSTRG.5870

Identifier: 22.2.3.1.1
Parent bin: Vesicle trafficking > Golgi-ER retrograde trafficking > vesicle tethering > COG tethering complex
